# RNA processing > pre-mRNA splicing > U2-type-intron-specific major spliceosome > U5 small nuclear ribonucleoprotein particle (snRNP)

Organism: Asparagus officinalis
Source: MapMan bin assignment (PLAZA 5.0)

RNA processing > pre-mRNA splicing > U2-type-intron-specific major spliceosome > U5 small nuclear ribonucleoprotein particle (snRNP) > protein factor (U5-15kDa/YLS8) (2):
- evm.TU.AsparagusV1_Unassigned.665.V1.1
- evm.TU.AsparagusV1_07.2270.V1.1

RNA processing > pre-mRNA splicing > U2-type-intron-specific major spliceosome > U5 small nuclear ribonucleoprotein particle (snRNP) > protein factor (SNU114/U5-116kDa) (1):
evm.TU.AsparagusV1_05.1057.V1.1

RNA processing > pre-mRNA splicing > U2-type-intron-specific major spliceosome > U5 small nuclear ribonucleoprotein particle (snRNP) > protein factor (snRNP40/U5-40kDa) (1):
- evm.TU.AsparagusV1_06.420.V1.1

RNA processing > pre-mRNA splicing > U2-type-intron-specific major spliceosome > U5 small nuclear ribonucleoprotein particle (snRNP) > protein factor (PRPF8/SUS2) (1):
evm.TU.AsparagusV1_04.317.V1.1

RNA processing > pre-mRNA splicing > U2-type-intron-specific major spliceosome > U5 small nuclear ribonucleoprotein particle (snRNP) > protein factor (PRPF6/PRP1/STA1) (1):
- evm.TU.AsparagusV1_01.1475.V1.1

Identifier: 16.2.1.4
Parent bin: RNA processing > pre-mRNA splicing > U2-type-intron-specific major spliceosome
Child terms with annotated genes: RNA processing > pre-mRNA splicing > U2-type-intron-specific major spliceosome > U5 small nuclear ribonucleoprotein particle (snRNP) > protein factor (U5-15kDa/YLS8) (2); RNA processing > pre-mRNA splicing > U2-type-intron-specific major spliceosome > U5 small nuclear ribonucleoprotein particle (snRNP) > protein factor (SNU114/U5-116kDa) (1); RNA processing > pre-mRNA splicing > U2-type-intron-specific major spliceosome > U5 small nuclear ribonucleoprotein particle (snRNP) > protein factor (snRNP40/U5-40kDa) (1); RNA processing > pre-mRNA splicing > U2-type-intron-specific major spliceosome > U5 small nuclear ribonucleoprotein particle (snRNP) > protein factor (PRPF8/SUS2) (1); RNA processing > pre-mRNA splicing > U2-type-intron-specific major spliceosome > U5 small nuclear ribonucleoprotein particle (snRNP) > protein factor (PRPF6/PRP1/STA1) (1)
